Organism: Helianthus annuus
Source: MapMan bin assignment (PLAZA 5.0)

Component (1):
HanXRQChr05g0156871

GTPase component (1):
HanXRQChr12g0371811

MapMan bin: Protein biosynthesis > mRNA quality control > NGD No-Go Decay > DOM34-HBS1 aberrant mRNA detection complex
Identifier: 17.3.3.1
Parent bin: Protein biosynthesis > mRNA quality control > NGD No-Go Decay
Child terms with annotated genes: Protein biosynthesis > mRNA quality control > NGD No-Go Decay > DOM34-HBS1 aberrant mRNA detection complex > component DOM34/LML1 (1); Protein biosynthesis > mRNA quality control > NGD No-Go Decay > DOM34-HBS1 aberrant mRNA detection complex > GTPase component HBS1/SPL33/SKI7 (1)
